Pathway: Pyrimidine metabolism - Marilutibacter alkalisoli
KEGG pathway lyj00240
Organism: Marilutibacter alkalisoli (Prokaryotes > Bacteria > other Gammaproteobacteria > Marilutibacter)
Projected from a reference pathway through KEGG orthologs, so not all of it need apply to this organism.
Class: Metabolism > Nucleotide metabolism

Pyrimidine deoxyribonucleotide biosynthesis, UDP => dTTP (module M00938, complete in this genome)
(1) UDP => dUDP. dUDP + Thioredoxin disulfide + H2O <=> Thioredoxin + UDP (R02018, EC 1.17.4.1). Catalysed by ribonucleoside-diphosphate reductase alpha chain: FKV23_03160, FKV23_14500; ribonucleoside-diphosphate reductase beta chain: FKV23_03155.
(2) dUDP <=> dUTP. ATP + dUDP <=> ADP + dUTP (R02331, EC 2.7.4.6). Catalysed by nucleoside-diphosphate kinase: FKV23_08230.
(3) dUTP => dUMP. dUTP + H2O <=> dUMP + Diphosphate (R02100, EC 3.6.1.23). Catalysed by dUTP diphosphatase: FKV23_00965.
(4) dUMP => dTMP. dUMP + 5,10-Methylenetetrahydrofolate <=> Dihydrofolate + dTMP (R02101, EC 2.1.1.45). Catalysed by thymidylate synthase: FKV23_12390.
(5) dTMP => dTDP. ATP + dTMP <=> ADP + dTDP (R02094, EC 2.7.4.9). Catalysed by dTMP kinase: FKV23_10770.
(6) dTDP <=> dTTP. ATP + dTDP <=> ADP + dTTP (R02093, EC 2.7.4.6). Catalysed by nucleoside-diphosphate kinase: FKV23_08230.

Pyrimidine ribonucleotide biosynthesis, UMP => UDP/UTP,CDP/CTP (module M00052, complete in this genome)
(1) UMP <=> UDP. ATP + UMP <=> ADP + UDP (R00158, EC 2.7.4.22). Catalysed by uridylate kinase: FKV23_11485.
(2) UDP <=> UTP. ATP + UDP <=> ADP + UTP (R00156, EC 2.7.4.6). Catalysed by nucleoside-diphosphate kinase: FKV23_08230.
(3) UTP => CTP. ATP + UTP + Ammonia <=> ADP + Orthophosphate + CTP (R00571, EC 6.3.4.2). Catalysed by CTP synthase: FKV23_05460. Alternatively: ATP + UTP + L-Glutamine + H2O <=> ADP + Orthophosphate + CTP + L-Glutamate (R00573, EC 6.3.4.2). Catalysed by CTP synthase: FKV23_05460.
(4) CTP <=> CDP. ATP + CDP <=> ADP + CTP (R00570, EC 2.7.4.6). Catalysed by nucleoside-diphosphate kinase: FKV23_08230.

Deoxyribonucleotide biosynthesis, ADP/GDP/CDP/UDP => dATP/dGTP/dCTP/dUTP (module M00053, complete in this genome)
(1) ADP => dADP. dADP + Thioredoxin disulfide + H2O <=> Thioredoxin + ADP (R02017, EC 1.17.4.1). Catalysed by ribonucleoside-diphosphate reductase alpha chain: FKV23_03160, FKV23_14500; ribonucleoside-diphosphate reductase beta chain: FKV23_03155.
(2) dADP => dATP. ATP + dADP <=> ADP + dATP (R01137, EC 2.7.4.6). Catalysed by nucleoside-diphosphate kinase: FKV23_08230.
(3) New starting compound: GDP => dGDP. dGDP + Thioredoxin disulfide + H2O <=> GDP + Thioredoxin (R02019, EC 1.17.4.1). Catalysed by ribonucleoside-diphosphate reductase alpha chain: FKV23_03160, FKV23_14500; ribonucleoside-diphosphate reductase beta chain: FKV23_03155.
(4) dGDP => dGTP. ATP + dGDP <=> ADP + dGTP (R01857, EC 2.7.4.6). Catalysed by nucleoside-diphosphate kinase: FKV23_08230.
(5) New starting compound: CDP => dCDP. dCDP + Thioredoxin disulfide + H2O <=> Thioredoxin + CDP (R02024, EC 1.17.4.1). Catalysed by ribonucleoside-diphosphate reductase alpha chain: FKV23_03160, FKV23_14500; ribonucleoside-diphosphate reductase beta chain: FKV23_03155.
(6) dCDP <=> dCTP. ATP + dCDP <=> ADP + dCTP (R02326, EC 2.7.4.6). Catalysed by nucleoside-diphosphate kinase: FKV23_08230.
(7) New starting compound: UDP => dUDP. Reaction R02018 (FKV23_03160, FKV23_14500, FKV23_03155), as in step 1 of module M00938.
(8) dUDP <=> dUTP. Reaction R02331 (FKV23_08230), as in step 2 of module M00938.

De novo pyrimidine biosynthesis, glutamine (+ PRPP) => UMP (module M00051, partly present)
(1) L-Glutamine => Carbamoyl phosphate. 2 ATP + L-Glutamine + HCO3- + H2O <=> 2 ADP + Orthophosphate + L-Glutamate + Carbamoyl phosphate (R00575, EC 6.3.5.5). Catalysed by carbamoyl-phosphate synthase large subunit: carB (FKV23_07725); carbamoyl-phosphate synthase small subunit: carA (FKV23_07720).
(2) Carbamoyl phosphate => N-Carbamoyl-L-aspartate. Carbamoyl phosphate + L-Aspartate <=> Orthophosphate + N-Carbamoyl-L-aspartate (R01397, EC 2.1.3.2). Catalysed by aspartate carbamoyltransferase catalytic subunit: FKV23_03855.
(3) N-Carbamoyl-L-aspartate <=> (S)-Dihydroorotate. (S)-Dihydroorotate + H2O <=> N-Carbamoyl-L-aspartate (R01993, EC 3.5.2.3). Catalysed by dihydroorotase: FKV23_10215.
(4) (S)-Dihydroorotate <=> Orotate. (S)-Dihydroorotate + Quinone <=> Orotate + Hydroquinone (R01868, EC 1.3.5.2). Catalysed by dihydroorotate dehydrogenase: FKV23_10535.
(5) Orotate + 5-Phospho-alpha-D-ribose 1-diphosphate <=> Orotidine 5'-phosphate. Orotidine 5'-phosphate + Diphosphate <=> Orotate + 5-Phospho-alpha-D-ribose 1-diphosphate (R01870, EC 2.4.2.10). Catalysed by orotate phosphoribosyltransferase: pyrE (FKV23_00980).
(6) Orotidine 5'-phosphate => UMP. Orotidine 5'-phosphate <=> UMP + CO2 (R00965, EC 4.1.1.23). Catalysed by orotidine-5'-phosphate decarboxylase: pyrF (FKV23_13470).

Further reactions
3-Oxopropanoate => 3-Hydroxypropanoate. 3-Hydroxypropanoate + NADP+ <=> 3-Oxopropanoate + NADPH + H+ (R09289, EC 1.1.1.-). Catalysed by 3-hydroxypropanoate dehydrogenase: FKV23_02440.
Uracil => UMP. UMP + Diphosphate <=> Uracil + 5-Phospho-alpha-D-ribose 1-diphosphate (R00966, EC 2.4.2.9). Catalysed by uracil phosphoribosyltransferase: FKV23_04700.
UMP => Uridine. UMP + H2O <=> Uridine + Orthophosphate (R00963, EC 3.1.3.5). Catalysed by 5'-nucleotidase: FKV23_07495; 5'/3'-nucleotidase: surE (FKV23_05500).
UMP => Uracil. UMP + H2O <=> Uracil + D-Ribose 5-phosphate (R12955, EC 3.2.2.10). Catalysed by pyrimidine/purine-5'-nucleotide nucleosidase: FKV23_04430.
dUMP => dUDP. ATP + dUMP <=> ADP + dUDP (R02098, EC 2.7.4.9). Catalysed by dTMP kinase: FKV23_10770.
dUMP => Deoxyuridine. dUMP + H2O <=> Deoxyuridine + Orthophosphate (R02102, EC 3.1.3.5). Catalysed by 5'-nucleotidase: FKV23_07495; 5'/3'-nucleotidase: surE.
Deoxyuridine => dUMP. ATP + Deoxyuridine <=> ADP + dUMP (R02099, EC 2.7.1.21). Catalysed by thymidine kinase: FKV23_16620.
dTMP => Thymidine. dTMP + H2O <=> Thymidine + Orthophosphate (R01569, EC 3.1.3.5). Catalysed by 5'-nucleotidase: FKV23_07495; 5'/3'-nucleotidase: surE.
Thymidine => dTMP. ATP + Thymidine <=> ADP + dTMP (R01567, EC 2.7.1.21). Catalysed by thymidine kinase: FKV23_16620.
dTMP => Thymine. dTMP + H2O <=> Thymine + 2-Deoxy-D-ribose 1-phosphate (R12956, EC 3.2.2.10). Catalysed by pyrimidine/purine-5'-nucleotide nucleosidase: FKV23_04430.
dTTP => dTMP. dTTP + H2O <=> dTMP + Diphosphate (R11323, EC 3.6.1.9, 3.6.1.-). Catalysed by nucleoside triphosphate diphosphatase: mazG (FKV23_12445); nucleoside triphosphate pyrophosphatase: FKV23_11620.
UTP => UMP. UTP + H2O <=> UMP + Diphosphate (R00662, EC 3.6.1.9, 3.6.1.-). Catalysed by nucleoside triphosphate diphosphatase: mazG; nucleoside triphosphate pyrophosphatase: FKV23_11620.
CTP => CMP. CTP + H2O <=> CMP + Diphosphate (R00515, EC 3.6.1.9, 3.6.1.-). Catalysed by nucleoside triphosphate diphosphatase: mazG; nucleoside triphosphate pyrophosphatase: FKV23_11620.
CMP => Cytosine. CMP + H2O <=> Cytosine + D-Ribose 5-phosphate (R00510, EC 3.2.2.10). Catalysed by pyrimidine/purine-5'-nucleotide nucleosidase: FKV23_04430.
Cytosine => Uracil. Cytosine + H2O <=> Uracil + Ammonia (R00974, EC 3.5.4.1). Catalysed by cytosine/creatinine deaminase: FKV23_14715.
CMP => Cytidine. CMP + H2O <=> Cytidine + Orthophosphate (R00511, EC 3.1.3.5). Catalysed by 5'-nucleotidase: FKV23_07495; 5'/3'-nucleotidase: surE.
CMP <=> CDP. ATP + CMP <=> ADP + CDP (R00512, EC 2.7.4.25). Catalysed by CMP/dCMP kinase: FKV23_08300.
dCMP => Deoxycytidine. dCMP + H2O <=> Deoxycytidine + Orthophosphate (R01664, EC 3.1.3.5). Catalysed by 5'-nucleotidase: FKV23_07495; 5'/3'-nucleotidase: surE.
dCMP <=> dCDP. ATP + dCMP <=> ADP + dCDP (R01665, EC 2.7.4.25). Catalysed by CMP/dCMP kinase: FKV23_08300.
2'-Deoxy-5-hydroxymethylcytidine-5'-diphosphate => 2'-Deoxy-5-hydroxymethylcytidine-5'-triphosphate. 2'-Deoxy-5-hydroxymethylcytidine-5'-diphosphate + ATP <=> 2'-Deoxy-5-hydroxymethylcytidine-5'-triphosphate + ADP (R00139, EC 2.7.4.6). Catalysed by nucleoside-diphosphate kinase: FKV23_08230.
dCTP => dUTP. dCTP + H2O <=> dUTP + Ammonia (R02325, EC 3.5.4.13). Catalysed by dCTP deaminase: FKV23_06550.
5-Methylcytosine => Thymine. 5-Methylcytosine + H2O <=> Thymine + Ammonia (R01411, EC 3.5.4.1). Catalysed by cytosine/creatinine deaminase: FKV23_14715.
3'-UMP => Uridine. 3'-UMP + H2O <=> Uridine + Orthophosphate (R01877, EC 3.1.3.6). Catalysed by 5'/3'-nucleotidase: surE.
3'-CMP => Cytidine. 3'-CMP + H2O <=> Cytidine + Orthophosphate (R02370, EC 3.1.3.6). Catalysed by 5'/3'-nucleotidase: surE.

Modules complete in this genome
Pyrimidine ribonucleotide biosynthesis, UMP => UDP/UTP,CDP/CTP (M00052)
Deoxyribonucleotide biosynthesis, ADP/GDP/CDP/UDP => dATP/dGTP/dCTP/dUTP (M00053)
Pyrimidine deoxyribonucleotide biosynthesis, UDP => dTTP (M00938)
